Pathway: Glycosaminoglycan biosynthesis - keratan sulfate - Bubalus kerabau (carabao)
KEGG pathway bke00533
Organism: Bubalus kerabau (carabao) (Eukaryotes > Animals > Mammals > Artiodactyla)
Projected from a reference pathway through KEGG orthologs, so not all of it need apply to this organism.
Only part of this genome's gene assignments is listed here.
Class: Metabolism > Glycan biosynthesis and metabolism

Keratan sulfate (KS) is a glycosaminoglycan with the basic disaccharide unit of N-acetyllactosamine, Gal(b1-4)GlcNAc(b1-3), with sulfate esters at C-6 of GlcNAc and Gal residues. There are two types of KS distinguished by the protein linkage: type I for N-linked via the N-glycan core structure and type II for O-linked via the O-glycan core 2 structure.

## Genes
FUT8 (129621684): glycoprotein 6-alpha-L-fucosyltransferase [K00717; EC 2.4.1.68]
B3GNT2 (129623214): N-acetyllactosaminide beta-1,3-N-acetylglucosaminyltransferase [K00741; EC 2.4.1.149]
ST3GAL1 (129626568): beta-galactoside alpha-2,3-sialyltransferase (sialyltransferase 4A) [K00780; EC 2.4.3.2, 2.4.3.4]
ST3GAL3 (129655566): N-acetyllactosaminide alpha-2,3-sialyltransferase (sialyltransferase 6) [K00781; EC 2.4.3.6]
CHST1 (129627614): keratan sulfate 6-sulfotransferase 1 [K01022; EC 2.8.2.21]
ST3GAL2 (129631825): beta-galactoside alpha-2,3-sialyltransferase (sialyltransferase 4B) [K03368; EC 2.4.3.2, 2.4.3.4]
CHST2 (129644084): carbohydrate 6-sulfotransferase 2 [K04745; EC 2.8.2.-]
CHST4 (129632582): carbohydrate 6-sulfotransferase 4 [K04746; EC 2.8.2.-]
B4GALT1 (129650400): beta-1,4-galactosyltransferase 1 [K07966; EC 2.4.1.22, 2.4.1.90, 2.4.1.38, 2.4.1.-]
B4GALT2 (129655557): beta-1,4-galactosyltransferase 2 [K07967; EC 2.4.1.22, 2.4.1.90, 2.4.1.38, 2.4.1.-]
B4GALT3 (129656612): beta-1,4-galactosyltransferase 3 [K07968; EC 2.4.1.90, 2.4.1.38, 2.4.1.-]
B4GALT4 (129643561): beta-1,4-galactosyltransferase 4 [K07969; EC 2.4.1.90, 2.4.1.275, 2.4.1.-]
CHST6 (129630893): carbohydrate 6-sulfotransferase 6 [K09671; EC 2.8.2.-]
